Lipid metabolism > glycerolipid biosynthesis > cardiolipin
Cenchrus purpureus, MapMan bin assignment (PLAZA 5.0)

Identifier: 5.2.8
Parent bin: Lipid metabolism > glycerolipid biosynthesis
Child terms with annotated genes: Lipid metabolism > glycerolipid biosynthesis > cardiolipin > cardiolipin synthase (3); Lipid metabolism > glycerolipid biosynthesis > cardiolipin > cardiolipin deacylase (2)

Lipid metabolism > glycerolipid biosynthesis > cardiolipin > cardiolipin synthase (3):
GWHGAORA031316, GWHGAORA031336, GWHGAORA045103

Lipid metabolism > glycerolipid biosynthesis > cardiolipin > cardiolipin deacylase (2):
GWHGAORA007529, GWHGAORA048280
